Organism: Gordonia alkanivorans CGMCC 6845. Proteins placed by automatic annotation (unreviewed entries).

Sub-pathway: (S)-malate from isocitrate
Step 2 of 2: malate synthase (EC 2.3.3.9). Genes: glcB (V525_18115, W9DG56)
  glyoxylate + acetyl-CoA + H2O = (S)-malate + CoA + H(+) [RHEA:18181]

Pathway: glyoxylate cycle (carbohydrate metabolism) in Gordonia alkanivorans CGMCC 6845.
